External stimuli response > light > UV-B light > transcriptional regulator (HY5)
Lotus japonicus, MapMan bin assignment (PLAZA 5.0)

Identifier: 26.1.3.2
Parent bin: External stimuli response > light > UV-B light

Genes assigned to this bin (2):
- Lj6g0022439
- Lj3g0018693
